Organism: Phyllostachys edulis

Inferred computationally, by protein orthology, from the curated rice pathway; names of forms and residue numbers follow that pathway's proteins.

Steps in order:

Step 1. indole-3-glycerol-phosphate synthase
Reaction: 1-(o-carboxyphenylamino)-1'-deoxyribulose-5'-phosphate => CO2 + H2O + indole-3-glycerol-phosphate
Takes place in: chloroplast
Catalysed by: Homologues of indole-3-glycerol phosphate synthase (Os09g0255400), indole-3-glycerol-phosphate synthase activity (EC 4.1.1.48)
Where:
  1-(o-carboxyphenylamino)-1'-deoxyribulose-5'-phosphate = 1-(2-carboxyphenylamino)-1-deoxy-D-ribulose 5-phosphate
  indole-3-glycerol-phosphate = 1-C-(indol-3-yl)glycerol 3-phosphate
  Homologues of indole-3-glycerol phosphate synthase (Os09g0255400) = any of PH01005469G0070, PH01003579G0080
Leads to: step 2

Step 2. Indole-3-glycerol-phosphate lyase
Reaction: indole-3-glycerol-phosphate => D-glyceraldehyde-3-phosphate + indole
Takes place in: chloroplast
Catalysed by: tryptophan synthase, indole-3-glycerol-phosphate lyase activity (EC 4.1.2.8)
Where:
  D-glyceraldehyde-3-phosphate = glyceraldehyde 3-phosphate
  indole = 1H-indole
  tryptophan synthase = complex of tryptophan synthase alpha-subunit (Os03g0797300), PH01000366G0250
  tryptophan synthase alpha-subunit (Os03g0797300) = any of Homologues of Tryptophan synthase alpha-subunit (Os03g0797500), Homologues of Tryptophan synthase alpha-subunit (Os07g0182100)
  Homologues of Tryptophan synthase alpha-subunit (Os03g0797500) = any of PH01156689G0010, PH01001098G0490
  Homologues of Tryptophan synthase alpha-subunit (Os07g0182100) = any of PH01001446G0050, PH01004854G0090, PH01002779G0040
Leads to: step 3

Step 3. Tryptophan synthase
Reaction: L-Ser + indole => H2O + L-Trp
Takes place in: chloroplast
Catalysed by: tryptophan synthase, tryptophan synthase activity (EC 4.2.1.20)
Where:
  L-Ser = L-serine zwitterion
  L-Trp = L-tryptophan zwitterion

Step 4. Anthranilate synthase
Reaction: L-Gln + chorismate => L-Glu + PYR + anthranilate
Takes place in: chloroplast
Catalysed by: anthranilate synthase, anthranilate synthase activity (EC 4.1.3.27)
Where:
  L-Gln = L-glutamine zwitterion
  chorismate = chorismic acid
  L-Glu = L-glutamate(1-)
  PYR = pyruvate
  anthranilate = anthranilic acid
  anthranilate synthase = complex of anthranilate synthase alpha subunit, Homologues of anthranilate synthase beta-subunit 1 (Os04g0463500)
  anthranilate synthase alpha subunit = any of Homologues of anthranilate synthase alpha-subunit (Os03g0264400), PH01004270G0050
  Homologues of anthranilate synthase alpha-subunit (Os03g0264400) = any of PH01000154G0630, PH01000804G0320, PH01001003G0530, PH01000040G2030
  Homologues of anthranilate synthase beta-subunit 1 (Os04g0463500) = any of PH01000035G2280, PH01000041G1710
Leads to: step 5

Step 5. Anthranilate phosphoribosyltransferase
Reaction: PRPP + anthranilate => N-(5'-phosphoribosyl)-anthranilate + PPi
Takes place in: chloroplast
Catalysed by: Homologues of anthranilate phosphoribosyltransferase (Os03g0126000), anthranilate phosphoribosyltransferase activity (EC 2.4.2.18)
Where:
  PRPP = 5-O-phosphono-alpha-D-ribofuranosyl diphosphate
  N-(5'-phosphoribosyl)-anthranilate = N-(5-phospho-beta-D-ribosyl)anthranilic acid
  Homologues of anthranilate phosphoribosyltransferase (Os03g0126000) = any of PH01000370G0460, PH01000107G1720

Participating genes (17): PH01000035G2280, PH01000040G2030, PH01000041G1710, PH01000107G1720, PH01000154G0630, PH01000366G0250, PH01000370G0460, PH01000804G0320, PH01001003G0530, PH01001098G0490, PH01001446G0050, PH01002779G0040, PH01003579G0080, PH01004270G0050, PH01004854G0090, PH01005469G0070, PH01156689G0010

Name of the pathway: Tryptophan biosynthesis
Plant Reactome R-PED-1119494; GO: L-tryptophan biosynthetic process (GO:0000162)

Part of: Amino acid biosynthesis